Organism: Cognatishimia maritima. Proteins placed by automatic annotation (unreviewed entries).

Other members. Genes: SAMN04488044_1875 (A0A1M5PMZ0)

Pathway: nitrate reduction (assimilation) (nitrogen metabolism) in Cognatishimia maritima.
